Alpha-ribazole biosynthesis in Alkalispirochaeta americana

Class: Nucleoside biosynthesis. Proteins placed by automatic annotation (unreviewed entries).

Sub-pathway: alpha-ribazole from 5,6-dimethylbenzimidazole
Step 1 of 2: nicotinate-nucleotide--dimethylbenzimidazole phosphoribosyltransferase (EC 2.4.2.21). Genes: cobT (SAMN05920897_109100, A0A1N6T399)
  5,6-dimethylbenzimidazole + nicotinate beta-D-ribonucleotide = alpha-ribazole 5'-phosphate + nicotinate + H(+) [RHEA:11196]
